A KEGG organism pathway
Organism: Ampullimonas aquatilis (Prokaryotes > Bacteria > Betaproteobacteria > Ampullimonas)
Projected from a reference pathway through KEGG orthologs, so not all of it need apply to this organism.
Only part of this genome's gene assignments is listed here.

[Reactions]
* 3-Vinylcatechol => 2-Hydroxy-6-oxoocta-2,4,7-trienoate. 3-Vinylcatechol + Oxygen <=> 2-Hydroxy-6-oxoocta-2,4,7-trienoate (R05404, EC 1.13.11.2). Catalysed by catechol 2,3-dioxygenase: ACMYR3_13280.

Name of this pathway: Styrene degradation - Ampullimonas aquatilis
KEGG pathway aaqa00643
Class: Metabolism > Xenobiotics biodegradation and metabolism
